Organism: Hydromonas duriensis. Proteins placed by automatic annotation (unreviewed entries).

Sub-pathway: N(2)-acetyl-L-ornithine from L-glutamate
Step 1 of 4: amino-acid N-acetyltransferase (EC 2.3.1.1). Genes: argA (DFR44_1123, A0A4R6Y3N9)
  L-glutamate + acetyl-CoA = N-acetyl-L-glutamate + CoA + H(+) [RHEA:24292]
Step 1 of 4: amino-acid N-acetyltransferase (EC 2.3.1.1); glutamate N-acetyltransferase (EC 2.3.1.35). Genes: argJ (DFR44_10395, A0A4R6YAM4)
  L-glutamate + acetyl-CoA = N-acetyl-L-glutamate + CoA + H(+) [RHEA:24292]
  N(2)-acetyl-L-ornithine + L-glutamate = N-acetyl-L-glutamate + L-ornithine [RHEA:15349]
Step 2 of 4: acetylglutamate kinase (EC 2.7.2.8). Genes: argB (DFR44_103105, A0A4R6YAN3)
  N-acetyl-L-glutamate + ATP = N-acetyl-L-glutamyl 5-phosphate + ADP [RHEA:14629]
Step 3 of 4: N-acetyl-gamma-glutamyl-phosphate reductase (EC 1.2.1.38). Genes: argC (DFR44_10493, A0A4R6YA80)
  N-acetyl-L-glutamate 5-semialdehyde + phosphate + NADP(+) = N-acetyl-L-glutamyl 5-phosphate + NADPH + H(+) [RHEA:21588]
Step 4 of 4: acetylornithine transaminase (EC 2.6.1.11). Genes: argD (DFR44_12012, A0A4V3DJK9)
  N(2)-acetyl-L-ornithine + 2-oxoglutarate = N-acetyl-L-glutamate 5-semialdehyde + L-glutamate [RHEA:18049]

Sub-pathway: carbamoyl phosphate from bicarbonate
Step 1 of 1: carbamoyl-phosphate synthase (glutamine-hydrolyzing) (EC 6.3.5.5). Genes: carA (DFR44_10959, A0A4R6Y870)
  hydrogencarbonate + L-glutamine + 2 ATP + H2O = carbamoyl phosphate + L-glutamate + 2 ADP + phosphate + 2 H(+) [RHEA:18633]
  L-glutamine + H2O = L-glutamate + NH4(+) [RHEA:15889]
Step 1 of 1: carbamoyl-phosphate synthase (glutamine-hydrolyzing) (EC 6.3.5.5); carbamoyl-phosphate synthase (ammonia) (EC 6.3.4.16). Genes: carB (DFR44_10963, A0A4R6Y843)
  hydrogencarbonate + L-glutamine + 2 ATP + H2O = carbamoyl phosphate + L-glutamate + 2 ADP + phosphate + 2 H(+) [RHEA:18633]
  hydrogencarbonate + NH4(+) + 2 ATP = carbamoyl phosphate + 2 ADP + phosphate + 2 H(+) [RHEA:18029]

Sub-pathway: L-arginine from L-ornithine and carbamoyl phosphate
Step 1 of 3: ornithine carbamoyltransferase (EC 2.1.3.3). Genes: DFR44_12011 (A0A4R6Y594)
  carbamoyl phosphate + L-ornithine = L-citrulline + phosphate + H(+) [RHEA:19513]
Step 2 of 3: argininosuccinate synthase (EC 6.3.4.5). Genes: argG (DFR44_1209, A0A4R6Y707)
  L-citrulline + L-aspartate + ATP = 2-(N(omega)-L-arginino)succinate + AMP + diphosphate + H(+) [RHEA:10932]
Step 3 of 3: argininosuccinate lyase (EC 4.3.2.1). Genes: argH (DFR44_10458, A0A4R6Y9Z1)
  2-(N(omega)-L-arginino)succinate = fumarate + L-arginine [RHEA:24020]

Pathway: L-arginine biosynthesis (amino-acid biosynthesis) in Hydromonas duriensis.
